MapMan bin: Protein homeostasis > ubiquitin-proteasome system > ubiquitin-fold protein conjugation > HUB conjugation > ubiquitin-fold protein (HUB)
Species: Selaginella moellendorffii
Database: MapMan bin assignment (PLAZA 5.0)
Identifier: 19.2.2.4.1
Parent bin: Protein homeostasis > ubiquitin-proteasome system > ubiquitin-fold protein conjugation > HUB conjugation

Genes assigned to this bin (1):
- SMO347G0051
